GMP biosynthesis in Bradyrhizobium daqingense

Class: Purine metabolism. Proteins placed by automatic annotation (unreviewed entries).

Sub-pathway: GMP from XMP (L-Gln route)
Step 1 of 1: GMP synthase (glutamine-hydrolyzing) (EC 6.3.5.2). Genes: guaA (IQ17_05874, A0A562KT48)
  XMP + L-glutamine + ATP + H2O = GMP + L-glutamate + AMP + diphosphate + 2 H(+) [RHEA:11680]
